TRNA-queuosine biosynthesis in Vibrio navarrensis

Class: tRNA modification. Proteins placed by automatic annotation (unreviewed entries).

Member: preQ1 synthase (EC 1.7.1.13). Genes: queF (EA26_04285, A0A099LTE4)
  7-aminomethyl-7-carbaguanine + 2 NADP(+) = 7-cyano-7-carbaguanine + 2 NADPH + 3 H(+) [RHEA:13409]
Member: tRNA-guanosine(34) preQ1 transglycosylase (EC 2.4.2.29). Genes: tgt (EA26_03810, A0A099LSQ8)
  7-aminomethyl-7-carbaguanine + guanosine(34) in tRNA = 7-aminomethyl-7-carbaguanosine(34) in tRNA + guanine [RHEA:24104]
Member: S-adenosylmethionine:tRNA ribosyltransferase-isomerase (EC 2.4.99.17). Genes: queA (EA26_03805, A0A099LQX3)
  7-aminomethyl-7-carbaguanosine(34) in tRNA + S-adenosyl-L-methionine = epoxyqueuosine(34) in tRNA + adenine + L-methionine + 2 H(+) [RHEA:32155]
Member: epoxyqueuosine reductase (EC 1.17.99.6). Genes: queG (EA26_19975, A0A099MBI2)
  epoxyqueuosine(34) in tRNA + AH2 = queuosine(34) in tRNA + A + H2O [RHEA:32159]
